NAD(+) biosynthesis in Nothoprocta perdicaria

Class: Cofactor biosynthesis. Proteins placed by automatic annotation (unreviewed entries).

Sub-pathway: nicotinamide D-ribonucleotide from 5-phospho-alpha-D-ribose 1-diphosphate and nicotinamide
Step 1 of 1: nicotinamide phosphoribosyltransferase (EC 2.4.2.12). Genes: NAMPT (A0A8C6ZXM4)
  beta-nicotinamide D-ribonucleotide + diphosphate = 5-phospho-alpha-D-ribose 1-diphosphate + nicotinamide + H(+) [RHEA:16149]

Sub-pathway: nicotinate D-ribonucleotide from nicotinate
Step 1 of 1: nicotinate phosphoribosyltransferase (EC 6.3.4.21). Genes: ENSNPEG00000015811.1 (A0A8C7A117)
  5-phospho-alpha-D-ribose 1-diphosphate + nicotinate + ATP + H2O = nicotinate beta-D-ribonucleotide + ADP + phosphate + diphosphate [RHEA:36163]

Sub-pathway: deamido-NAD(+) from nicotinate D-ribonucleotide
Step 1 of 1: nicotinate-nucleotide adenylyltransferase (EC 2.7.7.18); nicotinamide-nucleotide adenylyltransferase (EC 2.7.7.1). Genes: NMNAT2 (A0A8C6ZXB0)
  nicotinate beta-D-ribonucleotide + ATP + H(+) = deamido-NAD(+) + diphosphate [RHEA:22860]
  beta-nicotinamide D-ribonucleotide + ATP + H(+) = diphosphate + NAD(+) [RHEA:21360]

Sub-pathway: NAD(+) from deamido-NAD(+) (L-Gln route)
Step 1 of 1: NAD(+) synthase (glutamine-hydrolyzing) (EC 6.3.5.1). Genes: NADSYN1 (A0A8C6Z6G5)
  deamido-NAD(+) + L-glutamine + ATP + H2O = L-glutamate + AMP + diphosphate + NAD(+) + H(+) [RHEA:24384]

Sub-pathway: quinolinate from L-kynurenine
Step 1 of 3: kynurenine 3-monooxygenase (EC 1.14.13.9). Genes: KMO (A0A8C6ZHV5)
  L-kynurenine + NADPH + O2 + H(+) = 3-hydroxy-L-kynurenine + NADP(+) + H2O [RHEA:20545]
Step 2 of 3: kynureninase (EC 3.7.1.3). Genes: KYNU (A0A8C6ZWJ1)
  L-kynurenine + H2O = anthranilate + L-alanine + H(+) [RHEA:16813]
  3-hydroxy-L-kynurenine + H2O = 3-hydroxyanthranilate + L-alanine + H(+) [RHEA:25143]
Step 3 of 3: 3-hydroxyanthranilate 3,4-dioxygenase (EC 1.13.11.6). Genes: HAAO (A0A8C6ZRM0)
  3-hydroxyanthranilate + O2 = (2Z,4Z)-2-amino-3-carboxymuconate 6-semialdehyde [RHEA:17953]
